Lipid IV(A) biosynthesis in Cupriavidus nantongensis

Class: Glycolipid biosynthesis. Proteins placed by automatic annotation (unreviewed entries).

Sub-pathway: lipid IV(A) from (3R)-3-hydroxytetradecanoyl-[acyl-carrier-protein] and UDP-N-acetyl-alpha-D-glucosamine
Step 1 of 6: acyl-[acyl-carrier-protein]--UDP-N-acetylglucosamine O-acyltransferase (EC 2.3.1.129). Genes: lpxA (A2G96_13900, A0A142JKY8)
  a (3R)-hydroxyacyl-[ACP] + UDP-N-acetyl-alpha-D-glucosamine = a UDP-3-O-[(3R)-3-hydroxyacyl]-N-acetyl-alpha-D-glucosamine + holo-[ACP] [RHEA:67812]
Step 2 of 6: UDP-3-O-acyl-N-acetylglucosamine deacetylase (EC 3.5.1.108). Genes: lpxC (A2G96_20145, A0A142JP76)
  a UDP-3-O-[(3R)-3-hydroxyacyl]-N-acetyl-alpha-D-glucosamine + H2O = a UDP-3-O-[(3R)-3-hydroxyacyl]-alpha-D-glucosamine + acetate [RHEA:67816]
Step 4 of 6: UDP-2,3-diacylglucosamine diphosphatase (EC 3.6.1.54). Genes: lpxH (A2G96_07100, A0A142JHG1)
  UDP-2-N,3-O-bis[(3R)-3-hydroxytetradecanoyl]-alpha-D-glucosamine + H2O = 2-N,3-O-bis[(3R)-3-hydroxytetradecanoyl]-alpha-D-glucosaminyl 1-phosphate + UMP + 2 H(+) [RHEA:25213]
Step 6 of 6: tetraacyldisaccharide 4'-kinase (EC 2.7.1.130). Genes: lpxK (A2G96_04185, A0A142JFZ4)
  a lipid A disaccharide + ATP = a lipid IVA + ADP + H(+) [RHEA:67840]
